One subsystem of EMBL GEMs Psychroserpens jangbogonensis PAMC 27130, a genome-scale metabolic model of Psychroserpens jangbogonensis PAMC 27130: 6 reactions and 6 genes.
The model file names no subsystems; reactions are grouped by the subsystem or pathway that their identifiers have in BiGG, VMH, KEGG or MetaCyc, so a group may be only a fragment of its pathway.

reaction | equation | compartment | EC | gene rule | PMID
Allantoate amidinohydrolase  reversible | Allantoate + H2O <-> (-)-Ureidoglycolate + Urea | cytosol | 3.5.3.4 | WP_033960040.1 | -
Histidase r | L-Histidine -> Ammonium + Urocanate | cytosol | 4.3.1.3 | WP_033962128.1 | -
Urocanase | H2O + Urocanate -> 4-Imidazolone-5-propanoate | cytosol | 4.2.1.49 | WP_033961293.1 | -
Imidazolonepropionase | H2O + 4-Imidazolone-5-propanoate -> H+ + N-Formimidoyl-L-glutamate | cytosol | 3.5.2.7 | WP_033958117.1 | -
Formimidoylglutamase | H+ + H2O + N-Formimidoyl-L-glutamate -> L-Glutamate + Formamide | cytosol | 3.5.3.8 | WP_033958113.1 | -
Phosphoribosylpyrophosphate synthetase | ATP + Alpha-D-Ribose 5-phosphate <-> AMP + H+ + 5-Phospho-alpha-D-ribose 1-diphosphate | cytosol | 2.7.6.1 | WP_033957320.1 | -

Genes: WP_033960040.1, WP_033958113.1, WP_033962128.1, WP_033958117.1, WP_033957320.1, WP_033961293.1

Subsystem: Histidine metabolism